Organism: Homo sapiens
Evidence: text mining, prediction, high-throughput screens or automatic expansion of pathway diagrams; not curated as such by hand

Text-mined or predicted regulation:
- APP (Amyloid-beta precursor protein) acts on [this gene product] [REACH; PMID 11640947, 25502341]
- ADA (Adenosine deaminase) acts on [this gene product] [REACH; PMID 26398439]
- ANO7 (Anoctamin-7) acts on [this gene product] [Sparser; PMID 26011939]
- CDC25A (M-phase inducer phosphatase 1) acts on [this gene product] [REACH; PMID 28607169]
- CYLD (Ubiquitin carboxyl-terminal hydrolase CYLD) acts on [this gene product] [Sparser; PMID 21593195]
- GNL1 (Guanine nucleotide-binding protein-like 1) acts on [this gene product] [REACH; PMID 30061673]
- GNL3L (Guanine nucleotide-binding protein-like 3-like protein) acts on [this gene product] [REACH; PMID 26274615]
- GSK3B (Glycogen synthase kinase-3 beta) acts on [this gene product] [NetworKIN; PMID 17570479]
- HGF (Hepatocyte growth factor) acts on [this gene product] [BEL-Large-Corpus; PMID 17667909]
- IFNG (Interferon gamma) acts on [this gene product] [REACH; PMID 27862183]
- IL1RL1 (Interleukin-1 receptor-like 1) acts on [this gene product] [REACH; PMID 29226265]
- KDM6B (Lysine-specific demethylase 6B) acts on [this gene product] [REACH; PMID 27514027]
- LEP (Leptin) acts on [this gene product] [REACH, Sparser; PMID 19775291]
- LRP1 (Prolow-density lipoprotein receptor-related protein 1) acts on [this gene product] [REACH; PMID 26634655]
- MAP2K1 (Dual specificity mitogen-activated protein kinase kinase 1) acts on [this gene product] [REACH; PMID 15547725]
- NF2 (Merlin) acts on [this gene product] [REACH; PMID 21490307]
- RPS20 (Small ribosomal subunit protein uS10) acts on [this gene product] [REACH; PMID 30061673]
- RUNX1 (Runt-related transcription factor 1) acts on [this gene product] [REACH; PMID 30300583]
- RUNX1T1 (Protein CBFA2T1) acts on [this gene product] [REACH; PMID 30300583]
- SLURP1 (Secreted Ly-6/uPAR-related protein 1) acts on [this gene product] [Sparser; PMID 21504794]
- SSBP1 (Single-stranded DNA-binding protein, mitochondrial) acts on [this gene product] [REACH; PMID 33516252]
- TOR1A (Torsin-1A) acts on [this gene product] [REACH; PMID 24361483]
- UMPS (Uridine 5'-monophosphate synthase) acts on [this gene product] [REACH; PMID 19789308]
- E2F3 (Transcription factor E2F3) induces transcription of [this gene product] [ExTRI; PMID 16449662, 19015245, 24287699, 9711036]
- MYBL2 (Myb-related protein B) induces transcription of [this gene product] [ExTRI; PMID 11500496, 14506250, 8112300, 8632901]
- TFAP2A (Transcription factor AP-2-alpha) induces transcription of [this gene product] [ExTRI; PMID 11835395, 21850486, 9632747, 9776742]
- TBP (TATA-box-binding protein) induces transcription of [this gene product] [ExTRI; PMID 10197586, 9242374, 9400991]
- ARID4A (AT-rich interactive domain-containing protein 4A) represses transcription of [this gene product] [ExTRI, GEREDB; PMID 10496363, 21148318]
- CTCF (Transcriptional repressor CTCF) induces transcription of [this gene product] [ExTRI, PAZAR, DoRothEA confidence D; PMID 17363576, 21663659]
- HBP1 (HMG box-containing protein 1) induces transcription of [this gene product] [ExTRI; PMID 16966377, 18031610]
- HINFP (Histone H4 transcription factor) induces transcription of [this gene product] [ExTRI; PMID 14752047, 15541338]
- PAX6 (Paired box protein Pax-6) induces transcription of [this gene product] [ExTRI; PMID 15558475, 23622063]
- SPI1 (Transcription factor PU.1) induces transcription of [this gene product] [ENCODE-proximal, ExTRI; PMID 12588990, 14559995]
- TAF1 (Transcription initiation factor TFIID subunit 1) induces transcription of [this gene product] [ExTRI; PMID 7724524, 9242374]
- ZBTB7A (Zinc finger and BTB domain-containing protein 7A) represses transcription of [this gene product] [ExTRI, GEREDB; PMID 18801742, 23727861]
- AHR (Aryl hydrocarbon receptor) induces transcription of [this gene product] [ExTRI; PMID 10644764]
- BCL3 (B-cell lymphoma 3 protein) induces transcription of [this gene product] [ExTRI; PMID 8649843]
- CEBPB (CCAAT/enhancer-binding protein beta) induces transcription of [this gene product] [ExTRI; PMID 16687924]
- CEBPD (CCAAT/enhancer-binding protein delta) induces transcription of [this gene product] [ExTRI; PMID 20971808]
- CXXC1 (CXXC-type zinc finger protein 1) induces transcription of [this gene product] [ExTRI; PMID 21663659]
- DDIT3 (DNA damage-inducible transcript 3 protein) induces transcription of [this gene product] [ExTRI; PMID 20971808]
- DDIT3 (DDIT3 upstream open reading frame protein) induces transcription of [this gene product] [ExTRI; PMID 20971808]
- DNMT3A (DNA (cytosine-5)-methyltransferase 3A) induces transcription of [this gene product] [ExTRI; PMID 22733537]
- ELF1 (ETS-related transcription factor Elf-1) induces transcription of [this gene product] [ExTRI; PMID 8493578]
- FLI1 (Friend leukemia integration 1 transcription factor) induces transcription of [this gene product] [ExTRI; PMID 10330185]
- GRHL3 (Grainyhead-like protein 3 homolog) induces transcription of [this gene product] [ExTRI; PMID 16581787]
- GTF2IRD1 (General transcription factor II-I repeat domain-containing protein 1) induces transcription of [this gene product] [ExTRI; PMID 10642537]
- HES1 (Transcription factor HES-1) induces transcription of [this gene product] [ExTRI; PMID 16753023]
- HMGA1 (High mobility group protein HMG-I/HMG-Y) induces transcription of [this gene product] [ExTRI; PMID 17877762]
- HR (Lysine-specific demethylase hairless) induces transcription of [this gene product] [ExTRI; PMID 11268000]
- ID2 (DNA-binding protein inhibitor ID-2) induces transcription of [this gene product] [ExTRI; PMID 21900881]
- JARID2 (Protein Jumonji) induces transcription of [this gene product] [ExTRI; PMID 15870077]
- MBD2 (Methyl-CpG-binding domain protein 2) induces transcription of [this gene product] [ExTRI; PMID 15541338]
- NCOR1 (Nuclear receptor corepressor 1) induces transcription of [this gene product] [ExTRI; PMID 12466959]
- NFKB1 (Nuclear factor NF-kappa-B p105 subunit) induces transcription of [this gene product] [ExTRI; PMID 8798717]
- NR4A1 (Nuclear receptor subfamily 4immunitygroup A member 1) induces transcription of [this gene product] [ExTRI; PMID 15701640]
- PAX8 (Paired box protein Pax-8) induces transcription of [this gene product] [ExTRI; PMID 21602887]
- PDX1 (Pancreas/duodenum homeobox protein 1) induces transcription of [this gene product] [ExTRI; PMID 21399612]
- PGR (Progesterone receptor) induces transcription of [this gene product] [GEREDB; PMID 8640761]
- POU3F2 (POU domain, class 3, transcription factor 2) induces transcription of [this gene product] [ExTRI; PMID 17163992]
- RARA (Retinoic acid receptor alpha) induces transcription of [this gene product] [ExTRI; PMID 11583987]
- SMAD6 (SMAD family member 6) represses transcription of [this gene product] [GEREDB; PMID 12464389]
- SON (Protein SON) induces transcription of [this gene product] [ExTRI; PMID 20876580]
- SP3 (Transcription factor Sp3) induces transcription of [this gene product] [ExTRI; PMID 9242631]
- STAT1 (Signal transducer and activator of transcription 1-alpha/beta) induces transcription of [this gene product] [ExTRI, PAZAR, DoRothEA confidence D; PMID 15055356]
- STAT5A (Signal transducer and activator of transcription 5A) induces transcription of [this gene product] [ExTRI; PMID 9766506]
- STAT5B (Signal transducer and activator of transcription 5B) induces transcription of [this gene product] [ExTRI; PMID 15055356]
- TBX15 (T-box transcription factor TBX15) induces transcription of [this gene product] [ExTRI; PMID 18596044]
- THRA (Thyroid hormone receptor alpha) induces transcription of [this gene product] [ExTRI; PMID 12668276]
- THRB (Thyroid hormone receptor beta) induces transcription of [this gene product] [ExTRI; PMID 22957312]
- VENTX (Homeobox protein VENTX) induces transcription of [this gene product] [ExTRI; PMID 21325273]
- VSX2 (Visual system homeobox 2) induces transcription of [this gene product] [ExTRI; PMID 15647262]
- WT1 (Wilms tumor protein) induces transcription of [this gene product] [ExTRI; PMID 12444079]
- XBP1 (X-box-binding protein 1) induces transcription of [this gene product] [ExTRI; PMID 8845298]
- ZBTB17 (Zinc finger and BTB domain-containing protein 17) induces transcription of [this gene product] [ExTRI; PMID 22099967]
- ZBTB33 (Transcriptional regulator Kaiso) induces transcription of [this gene product] [ExTRI; PMID 17363576]
- Transcription factors without a cited paper, each regulates transcription of [this gene product]: ATF1 [ARACNe-GTEx, RegNetwork, TRED, DoRothEA confidence D]; ETS1, FOXA1, RUNX1, ZNF263 [PAZAR, DoRothEA confidence D]; HNF4A [HOCOMOCO, PAZAR, DoRothEA confidence C]
- Phosphorylation at Ser249 by CDKN1A [REACH; PMID 17556661]; GSK3B [KEA; PMID 17570479]
- Phosphorylation at Thr252 by CDKN1A [REACH; PMID 17556661]; GSK3B [KEA; PMID 17570479]
- Phosphorylation at Thr356 by CDK6 [REACH; PMID 27507850]
- Phosphorylation at Thr373 by MAPK14 [KEA; PMID 17570479]; GSK3B [KEA; PMID 17570479]
- Phosphorylation at Thr601 by CDK6 [REACH; PMID 29408328]
- Phosphorylation at Ser608 by CDK6 [REACH, Sparser; PMID 15081408, 27811360]; [this gene product] [REACH, Sparser; PMID 12895470, 28211617]; CDK5 [REACH, Sparser; PMID 21504794]; SSBP1 [REACH; PMID 33516252]
- Phosphorylation at Ser612 by CCNE2 [Sparser; PMID 19638577]; HGF [BEL-Large-Corpus; PMID 17667909]
- Phosphorylation at Ser780 by CDK2 [REACH, Sparser; PMID 15530855, 24466208, 27862183, 29330290]; CDK16 [REACH; PMID 29112787]; CDKN1A [REACH; PMID 21430070]; CDKN2A [REACH; PMID 28892048]; CDKN2A [REACH; PMID 28892048]; HGF [BEL-Large-Corpus; PMID 17667909]; PPP1R10 [REACH; PMID 25483096]; PRKCB [REACH, Sparser; PMID 29088742]; BRAF [REACH; PMID 29112787]; TOR1A [REACH; PMID 24361483]; TGM2 [REACH, RLIMS-P; PMID 17478427]; SKP2 [REACH; PMID 28176922]; MAP2K1 [REACH; PMID 15547725]; GNL3L [REACH; PMID 26274615]; RUNX1T1 [REACH; PMID 30300583]; RUNX1 [REACH; PMID 30300583]; [this gene product] [REACH; PMID 30061673]; GNL1 [REACH; PMID 30061673]; RPS20 [REACH; PMID 30061673]; CYLD [Sparser; PMID 21593195]; ANO7 [Sparser; PMID 26011939]
- Phosphorylation at Ser795 by UMPS [REACH; PMID 19789308]; MAP2K1 [REACH; PMID 15547725]; APP [REACH; PMID 11640947]; IFNG [REACH; PMID 27862183]; ADA [REACH; PMID 26398439]; LEP [REACH, Sparser; PMID 19775291]; CDC25A [REACH; PMID 28607169]; SLURP1 [Sparser; PMID 21504794]; CDK7 [REACH]
- Phosphorylation at Ser807 by SMYD2 [REACH; PMID 22787429]; MAPK14 [KEA; PMID 17570479]; UMPS [REACH; PMID 19789308]; MDM2 [REACH; PMID 28615518]; CDKN2A [REACH; PMID 17475325]; CDKN2A [REACH; PMID 17475325]; SSBP1 [REACH; PMID 33516252]; IL1RL1 [REACH; PMID 29226265]; GSK3B [KEA; PMID 17570479]
- Phosphorylation at Ser811 by SMYD2 [REACH; PMID 22787429]; MAPK14 [KEA; PMID 17570479]; UMPS [REACH; PMID 19789308]; MDM2 [REACH; PMID 28615518]; CDKN2A [REACH; PMID 17475325]; CDKN2A [REACH; PMID 17475325]; IL1RL1 [REACH; PMID 29226265]; APP [REACH; PMID 25502341]; NF2 [REACH; PMID 21490307]; KDM6B [REACH; PMID 27514027]; LRP1 [REACH; PMID 26634655]
- Phosphorylation at Thr821 by CDK4 [REACH; PMID 21880723]; CCND2 [REACH; PMID 30300583]; RUNX1T1 [REACH; PMID 30300583]; RUNX1 [REACH; PMID 30300583]
- Phosphorylation at Thr826 by CCNA2 [RLIMS-P; PMID 9139732]

Target: RB1
Identifier: P06400
Protein name: Retinoblastoma-associated protein